Organism: Lonchura striata. Proteins placed by automatic annotation (unreviewed entries).

Member: cytochrome-c oxidase (EC 7.1.1.9). Genes: COI (A4UVB2), COX1 (A0A125S9N9)
  4 Fe(II)-[cytochrome c] + O2 + 8 H(+)(in) = 4 Fe(III)-[cytochrome c] + 2 H2O + 4 H(+)(out) [RHEA:11436]
Other members. Genes: COX5A (RLOC_00002950, A0A218UAT3), RLOC_00006319 (A0A218UBL0), COX4I1 (RLOC_00002995, A0A218UI33), COX6C2 (RLOC_00007692, A0A218UQA7), COX7B (RLOC_00004714, A0A218UTV0), COX8B (RLOC_00010139, A0A218UVG7), COX7C (RLOC_00000159, A0A218V0T7)

Pathway: oxidative phosphorylation (energy metabolism) in Lonchura striata.
